Organism: Xaviernesmea oryzae. Proteins placed by automatic annotation (unreviewed entries).

Other members. Genes: efp (BJF93_03945, A0A1Q9AUL4)

Pathway: polypeptide chain elongation (protein biosynthesis) in Xaviernesmea oryzae.
